L-lysine degradation via saccharopine pathway in Arenibacter troitsensis

Class: Amino-acid degradation. Proteins placed by automatic annotation (unreviewed entries).

Sub-pathway: glutaryl-CoA from L-lysine
Step 6 of 6: dihydrolipoyllysine-residue succinyltransferase (EC 2.3.1.61). Genes: SAMN03080602_00135 (A0A1X7HWY5)
  N(6)-[(R)-dihydrolipoyl]-L-lysyl-[protein] + succinyl-CoA = N(6)-[(R)-S(8)-succinyldihydrolipoyl]-L-lysyl-[protein] + CoA [RHEA:15213]
